# Protein homeostasis > ubiquitin-proteasome system > N-degron pathways > Arg/N-degron pathway > Arg/N-recognin activities > type-II-residues E3 ubiquitin ligase (PRT1)

Organism: Medicago truncatula
Source: MapMan bin assignment (PLAZA 5.0)

Genes assigned to this bin (3):
- Medtr4g022320
- Medtr7g058430
- Medtr7g058450

Identifier: 19.2.1.2.2.2
Parent bin: Protein homeostasis > ubiquitin-proteasome system > N-degron pathways > Arg/N-degron pathway > Arg/N-recognin activities
